Organism: Glaciimonas immobilis. Proteins placed by automatic annotation (unreviewed entries).

Member: molybdopterin synthase (EC 2.8.1.12). Genes: HNR39_000153 (A0A840RKN5)
  2 [molybdopterin-synthase sulfur-carrier protein]-C-terminal-Gly-aminoethanethioate + cyclic pyranopterin phosphate + H2O = molybdopterin + 2 [molybdopterin-synthase sulfur-carrier protein]-C-terminal Gly-Gly + 2 H(+) [RHEA:26333]
Member: molybdopterin adenylyltransferase (EC 2.7.7.75). Genes: HNR39_001260 (A0A840RNU2)
  molybdopterin + ATP + H(+) = adenylyl-molybdopterin + diphosphate [RHEA:31331]
Member: molybdopterin molybdotransferase (EC 2.10.1.1). Genes: HNR39_000149 (A0A840RP97), HNR39_001218 (A0A840RS12)
  adenylyl-molybdopterin + molybdate = Mo-molybdopterin + AMP + H(+) [RHEA:35047]
Member: GTP 3',8-cyclase (EC 4.1.99.22). Genes: moaA (HNR39_001216, A0A840RSD9)
  GTP + AH2 + S-adenosyl-L-methionine = (8S)-3',8-cyclo-7,8-dihydroguanosine 5'-triphosphate + 5'-deoxyadenosine + L-methionine + A + H(+) [RHEA:49576]
Member: cyclic pyranopterin monophosphate synthase (EC 4.6.1.17). Genes: moaC (HNR39_002099, A0A840RUA4)
  (8S)-3',8-cyclo-7,8-dihydroguanosine 5'-triphosphate = cyclic pyranopterin phosphate + diphosphate [RHEA:49580]

Pathway: molybdopterin biosynthesis (cofactor biosynthesis) in Glaciimonas immobilis.
